EMBL GEMs Intrasporangium oryzae NRRL B 24470: Amino acids and related molecules
Organism: Intrasporangium oryzae NRRL B 24470
8 reactions and 6 genes.
The model file names no subsystems; reactions are grouped by the subsystem or pathway that their identifiers have in BiGG, VMH, KEGG or MetaCyc, so a group may be only a fragment of its pathway.

1. Acetylornithine deacetylase (ACODA_1), EC 3.5.1.14, 3.5.1.16
   N2-Acetyl-L-ornithine + H2O => Acetate + L Ornithine  (cytosol)

2. N6 acetyl LL 2 6 diaminoheptanedioate amidohydrolase (ADPDA)
   H2O + N6 Acetyl LL 2 6 diaminopimelate <=> LL-2,6-Diaminoheptanedioate + Acetate  (cytosol)
   Genes: WP_034801945.1

3. Ornithine transaminase (ORNTA_1), EC 2.6.1.13
   2-Oxoglutarate + L Ornithine => L-Glutamate + L-Glutamate 5-semialdehyde  (cytosol)
   Genes: WP_034808464.1

4. Acetyl L L diaminopimelate aminotransferase (APTA1i)
   L-Glutamate + N Acetyl L 2 amino 6 oxopimelate => 2-Oxoglutarate + N6 Acetyl LL 2 6 diaminopimelate  (cytosol)
   Genes: WP_034807259.1

5. Tetrahydrodipicolinate acetyltransferase (APATi), EC 2.3.1.-, 2.3.1.89
   Acetyl-CoA + H2O + 2,3,4,5-Tetrahydrodipicolinate => CoA + N Acetyl L 2 amino 6 oxopimelate  (cytosol)

6. Gamma glutamyltransferase (GGTAe2), EC 3.4.19, 3.4.19.13
   Reduced glutathione + H2O <=> Cys-Gly + L-Glutamate  (extracellular space)
   Genes: WP_084327908.1

7. Imidazolonepropionase (IZPN_1), EC 3.5.2, 3.5.2.7
   H2O + 4-Imidazolone-5-propanoate => N-Formimidoyl-L-glutamate  (cytosol)
   Genes: WP_051510650.1

8. O succinylhomoserine lyase  methanethiol (SHSL3), EC 4.2.99.9
   O-Succinyl-L-homoserine + Methanethiol => H+ + L-Methionine + Succinate  (cytosol)
   Genes: WP_084328365.1

Genes: WP_034801945.1, WP_034807259.1, WP_084327908.1, WP_051510650.1, WP_034808464.1, WP_084328365.1